Organism: Ornithinimicrobium avium. Proteins placed by automatic annotation (unreviewed entries).

Member: molybdopterin molybdotransferase (EC 2.10.1.1). Genes: DV701_15085 (A0A345NQF3)
  adenylyl-molybdopterin + molybdate = Mo-molybdopterin + AMP + H(+) [RHEA:35047]
Member: GTP 3',8-cyclase (EC 4.1.99.22). Genes: moaA (DV701_10625, A0A345NSP0)
  GTP + AH2 + S-adenosyl-L-methionine = (8S)-3',8-cyclo-7,8-dihydroguanosine 5'-triphosphate + 5'-deoxyadenosine + L-methionine + A + H(+) [RHEA:49576]
Member: cyclic pyranopterin monophosphate synthase (EC 4.6.1.17). Genes: moaC (DV701_15090, A0A345NQF4)
  (8S)-3',8-cyclo-7,8-dihydroguanosine 5'-triphosphate = cyclic pyranopterin phosphate + diphosphate [RHEA:49580]
Other members. Genes: DV701_10620 (A0A345NNB2)

Pathway: molybdopterin biosynthesis (cofactor biosynthesis) in Ornithinimicrobium avium.
